Citrate cycle (TCA cycle) in Brucella microti (strain CCM 4915)
Subsystem of Path2Models BMID000000141273, a genome-scale metabolic model of Brucella microti (strain CCM 4915). It holds 26 reactions and 42 genes.
The model assigns no subsystems; reactions are grouped by the KEGG pathway of their KEGG reaction, so a group may be only a fragment of its pathway. Arrows are two-way because the pipeline did not curate directions.

- H(+) + oxalatosuccinate(3-) <-> CO(2) + 2-oxoglutarate in the intracellular. oxalosuccinate carboxy-lyase (2-oxoglutarate-forming) (EC 1.1.1.41, 1.1.1.42, 4.1.1.-), encoded by BMI_I1210 or MetaCyc_GJUE_1207_MONOMER. KEGG R00268.
- 2 H(+) + 2-oxoglutarate + Thiamine diphosphate <-> CO(2) + 3-Carboxy-1-hydroxypropyl-ThPP in the intracellular. R00621 (EC 1.2.4.2), encoded by BMI_I1945 or BMI_I1138 or BMI_I1940 or BMI_I1944 or BMI_II521. KEGG R00621.
- [Dihydrolipoyllysine-residue succinyltransferase] S-succinyldihydrolipoyllysine + Thiamine diphosphate <-> 3-Carboxy-1-hydroxypropyl-ThPP + Enzyme N6-(lipoyl)lysine in the intracellular. R03316 (EC 1.2.4.2), encoded by BMI_I1945 or BMI_I1138 or BMI_I1940 or BMI_I1944 or BMI_II521. KEGG R03316.
- H(+) + [Dihydrolipoyllysine-residue acetyltransferase] S-acetyldihydrolipoyllysine + Thiamine diphosphate <-> 2-Hydroxyethyl-ThPP + Enzyme N6-(lipoyl)lysine in the intracellular. R03270 (EC 1.2.4.1), encoded by BMI_I1140 or BMI_I1141 or BMI_I1138 or BMI_I1940 or BMI_II33 or BMI_II521. KEGG R03270.
- H(+) + H(+) + pyruvate + Thiamine diphosphate <-> CO(2) + 2-Hydroxyethyl-ThPP in the intracellular. pyruvate:thiamin diphosphate acetaldehydetransferase (decarboxylating) (EC 1.2.4.1, 2.2.1.6, 4.1.1.1), encoded by BMI_I1140 or BMI_I1141 or BMI_I1399 or BMI_I1400 or BMI_II939 or BMI_I1138 or BMI_I1940 or BMI_II33 or BMI_II521 or MetaCyc_GJUE_1137_MONOMER or MetaCyc_GJUE_1138_MONOMER. KEGG R00014.
- CO(2) + ADP + phosphoenolpyruvate <-> ATP + oxaloacetate in the intracellular. ATP:oxaloacetate carboxy-lyase (transphosphorylating;phosphoenolpyruvate-forming) (EC 4.1.1.49), encoded by BMI_I2111 or MetaCyc_GJUE_2107_MONOMER. KEGG R00341.
- H2O + acetyl-CoA(4-) + oxaloacetate <-> H(+) + CoA + citrate in the intracellular. acetyl-CoA:oxaloacetate C-acetyltransferase (thioester-hydrolysing) (EC 2.3.3.1, 2.3.3.3, 4.1.3.7), encoded by BMI_I1159 or BMI_II165 or BMI_II875 or MetaCyc_GJUE_1156_MONOMER. KEGG R00351.
- H2O + cis-aconitate(3-) <-> citrate in the intracellular. citrate hydro-lyase (cis-aconitate-forming) (EC 4.2.1.3, 4.2.1.4), encoded by BMI_I96 or MetaCyc_GJUE_96_MONOMER. KEGG R01325.
- CoA + citrate + ATP <-> acetyl-CoA(4-) + oxaloacetate + ADP + phosphate in the intracellular. acetyl-CoA:oxaloacetate C-acetyltransferase [(pro-S)-carboxymethyl-forming, ADP-phosphorylating] (EC 2.3.3.8, 4.1.3.6), encoded by BMI_I1159 or BMI_II165 or BMI_II875. KEGG R00352.
- dihydrolipoylprotein + acetyl-CoA(4-) <-> CoA + [Dihydrolipoyllysine-residue acetyltransferase] S-acetyldihydrolipoyllysine in the intracellular. acetyl-CoA:enzyme N6-(dihydrolipoyl)lysine S-acetyltransferase (EC 2.3.1.12), encoded by BMI_II33 or BMI_I1138 or BMI_I1140 or BMI_I1141 or BMI_I1940 or BMI_II521. KEGG R02569.
- H(+) + CO(2) + reduced ferredoxin + acetyl-CoA(4-) <-> CoA + oxidized ferredoxin + pyruvate in the intracellular. pyruvate:ferredoxin 2-oxidoreductase (CoA-acetylating) (EC 1.2.7.-, 1.2.7.1), encoded by BMI_I1138 or BMI_I1140 or BMI_I1141 or BMI_I1940 or BMI_II33 or BMI_II521. KEGG R01196.
- 2 H(+) + CO(2) + 2 reduced ferredoxin + succinyl-CoA(5-) <-> CoA + 2 oxidized ferredoxin + 2-oxoglutarate in the intracellular. 2-oxoglutarate:ferredoxin oxidoreductase (decarboxylating) (EC 1.2.7.3), encoded by BMI_I1138 or BMI_I1940 or BMI_I1944 or BMI_I1945 or BMI_II521. KEGG R01197.
- NAD(+) + isocitrate(3-) <-> NADH(2-) + CO(2) + 2-oxoglutarate in the intracellular. Isocitrate:NAD+ oxidoreductase (decarboxylating) (EC 1.1.1.286, 1.1.1.41), encoded by BMI_I1210. KEGG R00709.
- H(+) + oxaloacetate + GTP <-> CO(2) + GDP(2-) + phosphoenolpyruvate in the intracellular. GTP:oxaloacetate carboxy-lyase (adding GTP;phosphoenolpyruvate-forming) (EC 4.1.1.32), encoded by BMI_I2111. KEGG R00431.
- H(+) + CO(2) + phosphoenolpyruvate + IDP <-> ITP(3-) + oxaloacetate in the intracellular. ITP:oxaloacetate carboxy-lyase (adding ITP; phosphoenolpyruvate-forming) (EC 4.1.1.32, 4.1.1.49), encoded by BMI_I2111. KEGG R00726.
- H(+) + phosphate + IDP + succinyl-CoA(5-) <-> CoA + succinate(2-) + ITP(3-) in the intracellular. Succinate:CoA ligase (IDP-forming) (EC 6.2.1.4), encoded by BMI_I1947 or BMI_I1948. KEGG R00727.
- ADP + phosphate + succinyl-CoA(5-) <-> CoA + succinate(2-) + ATP in the intracellular. Succinate:CoA ligase (ADP-forming) (EC 6.2.1.4, 6.2.1.5), encoded by BMI_I1947 or BMI_I1948. KEGG R00405.
- H(+) + CoA + succinate(2-) + GTP <-> GDP(2-) + phosphate + succinyl-CoA(5-) in the intracellular. Succinate:CoA ligase (GDP-forming) (EC 6.2.1.4), encoded by BMI_I1947 or BMI_I1948. KEGG R00432.
- dihydrolipoylprotein + succinyl-CoA(5-) <-> CoA + [Dihydrolipoyllysine-residue succinyltransferase] S-succinyldihydrolipoyllysine in the intracellular. succinyl-CoA:enzyme N6-(dihydrolipoyl)lysine S-succinyltransferase (EC 2.3.1.61), encoded by BMI_I1944 or BMI_I1138 or BMI_I1940 or BMI_I1945 or BMI_II521. KEGG R02570.
- succinate(2-) + Ubiquinone <-> Ubiquinol + fumarate(2-) in the intracellular. Succinate:ubiquinone oxidoreductase (EC 1.3.5.1), encoded by BMI_I1923 or BMI_I1924 or BMI_I1925 or BMI_I1926. KEGG R02164.
- H2O + fumarate(2-) <-> (S)-malate in the intracellular. (S)-malate hydro-lyase (fumarate-forming) (EC 4.2.1.2), encoded by BMI_I959 or BMI_II189 or MetaCyc_GJUE_2391_MONOMER or MetaCyc_GJUE_958_MONOMER. KEGG R01082.
- H(+) + NADH(2-) + oxaloacetate <-> NAD(+) + (S)-malate in the intracellular. (S)-malate:NAD+ oxidoreductase (EC 1.1.1.299, 1.1.1.37, 1.1.1.38), encoded by BMI_I1949 or MetaCyc_GJUE_1945_MONOMER. KEGG R00342.
- H(+) + NADH(2-) + Enzyme N6-(lipoyl)lysine <-> dihydrolipoylprotein + NAD(+) in the intracellular. enzyme N6-(dihydrolipoyl)lysine:NAD+ oxidoreductase (EC 1.8.1.4), encoded by BMI_I1138 or BMI_I1940 or BMI_II521 or BMI_I1944 or BMI_I1945 or BMI_II1086 or BMI_II32 or BMI_II518 or BMI_II519 or BMI_II520 or BMI_I1140 or BMI_I1141 or BMI_II33. KEGG R07618.
- pyruvate + ATP + bicarbonate <-> H(+) + oxaloacetate + ADP + phosphate in the intracellular. Pyruvate:carbon-dioxide ligase (ADP-forming) (EC 6.4.1.1), encoded by BMI_I1799 or MetaCyc_GJUE_1795_MONOMER. KEGG R00344.
- H(+) + oxalatosuccinate(3-) + NADPH <-> NADP(+) + isocitrate(3-) in the intracellular. Isocitrate:NADP+ oxidoreductase (EC 1.1.1.42), encoded by BMI_I1210. KEGG R01899.
- H2O + cis-aconitate(3-) <-> isocitrate(3-) in the intracellular. isocitrate hydro-lyase (cis-aconitate-forming) (EC 4.2.1.3), encoded by BMI_I96. KEGG R01900.

Genes: BMI_I1140, BMI_I1141, BMI_I1399, BMI_I1400, BMI_II939, BMI_I1138, BMI_I1940, BMI_II33, BMI_II521, MetaCyc_GJUE_1137_MONOMER, MetaCyc_GJUE_1138_MONOMER, BMI_I1944, BMI_I1945, BMI_II1086, BMI_II32, BMI_II518, BMI_II519, BMI_II520, BMI_I2111, MetaCyc_GJUE_2107_MONOMER, BMI_I1947, BMI_I1948, BMI_I1210, MetaCyc_GJUE_1207_MONOMER, BMI_I959, BMI_II189, MetaCyc_GJUE_2391_MONOMER, MetaCyc_GJUE_958_MONOMER, BMI_I96, MetaCyc_GJUE_96_MONOMER, BMI_I1159, BMI_II165, BMI_II875, MetaCyc_GJUE_1156_MONOMER, BMI_I1949, MetaCyc_GJUE_1945_MONOMER, BMI_I1799, MetaCyc_GJUE_1795_MONOMER, BMI_I1923, BMI_I1924, BMI_I1925, BMI_I1926